Organism: Oidiodendron maius Zn. Proteins placed by automatic annotation (unreviewed entries).

Member: gluconokinase (EC 2.7.1.12). Genes: OIDMADRAFT_53491 (A0A0C3DIY8)
  D-gluconate + ATP = 6-phospho-D-gluconate + ADP + H(+) [RHEA:19433]

Pathway: D-gluconate degradation (carbohydrate acid metabolism) in Oidiodendron maius Zn.
